L-cysteine biosynthesis in Streptomyces showdoensis

Class: Amino-acid biosynthesis. Proteins placed by automatic annotation (unreviewed entries).

Sub-pathway: L-cysteine from L-homocysteine and L-serine
Step 1 of 2: cystathionine beta-synthase (EC 4.2.1.22). Genes: VO63_24480 (A0A2P2GIC0)
  L-homocysteine + L-serine = L,L-cystathionine + H2O [RHEA:10112]
